Organism: Mycobacteroides stephanolepidis. Proteins placed by automatic annotation (unreviewed entries).

Sub-pathway: L-threonine from L-aspartate
Step 1 of 5: aspartate kinase (EC 2.7.2.4). Genes: MSTE_00302 (A0A1Z4ERQ9)
  L-aspartate + ATP = 4-phospho-L-aspartate + ADP [RHEA:23776]
Step 2 of 5: aspartate-semialdehyde dehydrogenase (EC 1.2.1.11). Genes: asd (MSTE_00303, A0A1Z4ERQ6)
  L-aspartate 4-semialdehyde + phosphate + NADP(+) = 4-phospho-L-aspartate + NADPH + H(+) [RHEA:24284]
Step 3 of 5: homoserine dehydrogenase (EC 1.1.1.3). Genes: MSTE_01407 (A0A1Z4EUU6)
  L-homoserine + NAD(+) = L-aspartate 4-semialdehyde + NADH + H(+) [RHEA:15757]
  L-homoserine + NADP(+) = L-aspartate 4-semialdehyde + NADPH + H(+) [RHEA:15761]
Step 4 of 5: homoserine kinase (EC 2.7.1.39). Genes: thrB (MSTE_01409, A0A1Z4EUW1)
  L-homoserine + ATP = O-phospho-L-homoserine + ADP + H(+) [RHEA:13985]
Step 5 of 5: threonine synthase (EC 4.2.3.1). Genes: MSTE_01408 (A0A1Z4EUU7)
  O-phospho-L-homoserine + H2O = L-threonine + phosphate [RHEA:10840]

Pathway: L-threonine biosynthesis (amino-acid biosynthesis) in Mycobacteroides stephanolepidis.
